Organism: Aspergillus indologenus CBS 114.80. Proteins placed by automatic annotation (unreviewed entries).

Other members. Genes: BP00DRAFT_342647 (A0A2V5I5G5), BP00DRAFT_76171 (A0A2V5JEF9)

Pathway: protein neddylation (protein modification) in Aspergillus indologenus CBS 114.80.
